Thiamine diphosphate biosynthesis in Pseudomonas moraviensis

Class: Cofactor biosynthesis. Proteins placed by automatic annotation (unreviewed entries).

Sub-pathway: thiamine phosphate from 4-amino-2-methyl-5-diphosphomethylpyrimidine and 4-methyl-5-(2-phosphoethyl)-thiazole
Step 1 of 1: thiamine phosphate synthase (EC 2.5.1.3). Genes: thiE (CKQ80_17615, A0A2A2PP95)
  2-(2-carboxy-4-methylthiazol-5-yl)ethyl phosphate + 4-amino-2-methyl-5-(diphosphooxymethyl)pyrimidine + 2 H(+) = thiamine phosphate + CO2 + diphosphate [RHEA:47848]
  4-methyl-5-(2-phosphooxyethyl)-thiazole + 4-amino-2-methyl-5-(diphosphooxymethyl)pyrimidine + H(+) = thiamine phosphate + diphosphate [RHEA:22328]
  2-[(2R,5Z)-2-carboxy-4-methylthiazol-5(2H)-ylidene]ethyl phosphate + 4-amino-2-methyl-5-(diphosphooxymethyl)pyrimidine + 2 H(+) = thiamine phosphate + CO2 + diphosphate [RHEA:47844]

Sub-pathway: thiamine diphosphate from thiamine phosphate
Step 1 of 1: thiamine-phosphate kinase (EC 2.7.4.16). Genes: thiL (CKQ80_17270, A0A2A2PN20)
  thiamine phosphate + ATP = thiamine diphosphate + ADP [RHEA:15913]

Not placed at a step:
Member: tRNA uracil 4-sulfurtransferase (EC 2.8.1.4). Genes: thiI (CKQ80_11995, A0A2A2PKL0)
  [ThiI sulfur-carrier protein]-S-sulfanyl-L-cysteine + a uridine in tRNA + 2 reduced [2Fe-2S]-[ferredoxin] + ATP + H(+) = [ThiI sulfur-carrier protein]-L-cysteine + a 4-thiouridine in tRNA + 2 oxidized [2Fe-2S]-[ferredoxin] + AMP + diphosphate [RHEA:24176]
  [ThiS sulfur-carrier protein]-C-terminal Gly-Gly-AMP + S-sulfanyl-L-cysteinyl-[cysteine desulfurase] + AH2 = [ThiS sulfur-carrier protein]-C-terminal-Gly-aminoethanethioate + L-cysteinyl-[cysteine desulfurase] + A + AMP + 2 H(+) [RHEA:43340]
Member: phosphomethylpyrimidine synthase (EC 4.1.99.17). Genes: thiC (CKQ80_11255, A0A2A2PK84)
  5-amino-1-(5-phospho-beta-D-ribosyl)imidazole + S-adenosyl-L-methionine = 4-amino-2-methyl-5-(phosphooxymethyl)pyrimidine + CO + 5'-deoxyadenosine + formate + L-methionine + 3 H(+) [RHEA:24840]
Member: thiazole synthase (EC 2.8.1.10). Genes: thiG (CKQ80_15655, A0A2A2PMJ3)
  [ThiS sulfur-carrier protein]-C-terminal-Gly-aminoethanethioate + 2-iminoacetate + 1-deoxy-D-xylulose 5-phosphate = [ThiS sulfur-carrier protein]-C-terminal Gly-Gly + 2-[(2R,5Z)-2-carboxy-4-methylthiazol-5(2H)-ylidene]ethyl phosphate + 2 H2O + H(+) [RHEA:26297]
Other members. Genes: CKQ80_17620 (A0A2A2PMZ8), thiO (CKQ80_18455, A0A2A2PNZ8)
